Pathway: ATP-dependent chromatin remodeling - Salvelinus sp. IW2-2015 (Arctic char)
KEGG pathway salp03082
Organism: Salvelinus sp. IW2-2015 (Arctic char) (Eukaryotes > Animals > Fishes > other Teleostei)
Genes are placed on KEGG's reference pathway by orthology. The organism may not use every step.
Class: Genetic Information Processing > Chromosome

Genes
  pole3 (112080629): DNA polymerase epsilon subunit 3 [K02326; EC 2.7.7.7]
  111966595: ruvB-like 1 [K04499; EC 5.6.2.4]
  111970107: LOW QUALITY PROTEIN: ruvB-like 1 [K04499; EC 5.6.2.4]
  111972351: ubiquitin carboxyl-terminal hydrolase isozyme L5 isoform X1 [K05610; EC 3.4.19.12]
  111975603: ubiquitin carboxyl-terminal hydrolase isozyme L5 isoform X1 [K05610; EC 3.4.19.12]
  112074402: actin beta/gamma 1 [K05692]
  111963180: histone deacetylase 1 isoform X1 [K06067; EC 3.5.1.98]
  hdac1 (111968812): histone deacetylase 1 [K06067; EC 3.5.1.98]
  111973349: histone deacetylase 2 [K06067; EC 3.5.1.98]
  112070068: LOW QUALITY PROTEIN: histone deacetylase 1-like [K06067; EC 3.5.1.98]
  112075167: probable histone deacetylase 1-B [K06067; EC 3.5.1.98]
  trrap (111967938): transformation/transcription domain-associated protein isoform X1 [K08874]
  111968951: transcriptional repressor protein YY1 [K09201]
  112068300: transcriptional repressor protein YY1-like [K09201]
  112072027: transcriptional repressor protein YY1-like isoform X1 [K09201]
  111963201: histone-binding protein RBBP4 isoform X1 [K10752]
  112070702: histone-binding protein RBBP4-like isoform X1 [K10752]
  112073929: histone-binding protein RBBP4-like [K10752]
  111961847: histone H2A.V [K11251]
  111974579: histone H2A.V [K11251]
  111950759: histone acetyltransferase KAT5 [K11304; EC 2.3.1.48]
  111964209: histone acetyltransferase KAT5 [K11304; EC 2.3.1.48]
  111949982: inhibitor of growth protein 3 [K11319]
  ing3 (111951484): inhibitor of growth protein 3 [K11319]
  111958183: E1A-binding protein p400 isoform X1 [K11320; EC 5.6.2.-]
  brd8a (111950856): bromodomain-containing protein 8 isoform X1 [K11321]
  dmap1 (111952837): DNA methyltransferase 1-associated protein 1 [K11324]
  ruvbl2 (111950333): ruvB-like 2 [K11338; EC 5.6.2.3]
  111956402: LOW QUALITY PROTEIN: mortality factor 4-like protein 1 [K11339]
  yeats4 (112077711): YEATS domain-containing protein 4 [K11341]
  111954972: chromatin modification-related protein MEAF6 isoform X1 [K11344]
  mbd2 (112074090): methyl-CpG-binding domain protein 2 [K11590]
  111972091: methyl-CpG-binding domain protein 3 isoform X1 [K11591]
  111980705: chromodomain-helicase-DNA-binding protein 3 [K11642; EC 5.6.2.-]
  smarca4a (111981681): SWI/SNF-related matrix-associated actin-dependent regulator of chromatin subfamily A member 2/4 [K11647; EC 5.6.2.-]
  112067817: SWI/SNF-related matrix-associated actin-dependent regulator of chromatin subfamily A member 2/4 [K11647; EC 5.6.2.-]
  111963774: SWI/SNF-related matrix-associated actin-dependent regulator of chromatin subfamily B member 1 isoform X1 [K11648]
  111974237: SWI/SNF-related matrix-associated actin-dependent regulator of chromatin subfamily B member 1 [K11648]
  112080608: SWI/SNF-related matrix-associated actin-dependent regulator of chromatin subfamily B member 1-A isoform X1 [K11648]
  smarcc1b (112068883): SWI/SNF complex subunit SMARCC1-like [K11649]
  smarcd3b (111953506): SWI/SNF-related matrix-associated actin-dependent regulator of chromatin subfamily D member 3 isoform X1 [K11650]
  smarcd1 (112071211): SWI/SNF-related matrix-associated actin-dependent regulator of chromatin subfamily D member 1-like [K11650]
  111949418: SWI\/SNF-related matrix-associated actin-dependent regulator of chromatin subfamily E member 1 [K11651]
  smarce1 (111980560): SWI\/SNF-related matrix-associated actin-dependent regulator of chromatin subfamily E member 1 isoform X1 [K11651]
  111982442: SWI\/SNF-related matrix-associated actin-dependent regulator of chromatin subfamily E member 1 [K11651]
  111954672: AT-rich interactive domain-containing protein 1B isoform X1 [K11653]
  arid1ab (111955092): AT-rich interactive domain-containing protein 1A isoform X1 [K11653]
  111955952: AT-rich interactive domain-containing protein 1A [K11653]
  111958872: LOW QUALITY PROTEIN: AT-rich interactive domain-containing protein 1A-like [K11653]
  111963157: LOW QUALITY PROTEIN: AT-rich interactive domain-containing protein 1B-like [K11653]
  arid1aa (111965314): AT-rich interactive domain-containing protein 1A isoform X1 [K11653]
  111968840: AT-rich interactive domain-containing protein 1B-like [K11653]
  arid1b (111972953): AT-rich interactive domain-containing protein 1B [K11653]
  112079766: AT-rich interactive domain-containing protein 1A-like isoform X1 [K11653]
  111950458: remodeling and spacing factor 1 [K11657]
  111955292: metastasis-associated protein MTA2 isoform X1 [K11660]
  111960246: metastasis-associated protein MTA2 isoform X1 [K11660]
  111963502: metastasis-associated protein MTA1 [K11660]
  mta3 (111967798): metastasis-associated protein MTA3 [K11660]
  mta1 (111968446): metastasis-associated protein MTA1 [K11660]
  112080981: LOW QUALITY PROTEIN: metastasis-associated protein MTA3-like [K11660]
  actr6 (111962472): actin-related protein 6 [K11662]
  111954729: zinc finger HIT domain-containing protein 1 [K11663]
  znhit1 (111981522): zinc finger HIT domain-containing protein 1 [K11663]
  vps72a (111956026): vacuolar protein sorting-associated protein 72 [K11664]
  111959354: INO80 complex subunit D [K11668]
  ino80d (111975633): INO80 complex subunit D [K11668]
  tfpt (112074189): TCF3 fusion partner [K11670]
  111951134: nuclear factor related to kappa-B-binding protein-like isoform X1 [K11671]
  actr5 (111966251): actin-related protein 5 [K11672]
  actr8 (111976658): actin-related protein 8 [K11673]
  111970197: LOW QUALITY PROTEIN: microspherule protein 1-like [K11674]
  111970315: protein polybromo-1 isoform X1 [K11757]
  arid2 (111982049): AT-rich interactive domain-containing protein 2 isoform X1 [K11765]
  112071863: AT-rich interactive domain-containing protein 2-like isoform X1 [K11765]
  dpf2 (111950057): zinc finger protein ubi-d4 isoform X1 [K13196]
  111963711: zinc finger protein ubi-d4-like [K13196]
  111964213: zinc finger protein ubi-d4 isoform X1 [K13196]
  111967232: zinc finger protein ubi-d4 isoform X1 [K13196]
  112070529: zinc finger protein ubi-d4-like isoform X1 [K13196]
  ss18 (111979118): protein SSXT isoform X1 [K15623]
  brd9 (112079388): bromodomain-containing protein 9 [K22184]
  111952306: transcriptional repressor p66-alpha isoform X1 [K23194]
  111954996: transcriptional repressor p66-beta-like isoform X1 [K23194]
  111955755: transcriptional repressor p66-beta isoform X1 [K23194]
  111956450: transcriptional repressor p66 alpha [K23194]
  111959129: transcriptional repressor p66-beta [K23194]
  111975441: transcriptional repressor p66-alpha isoform X1 [K23194]
  111979376: transcriptional repressor p66 alpha isoform X1 [K23194]
  111959894: uncharacterized protein LOC111959894 isoform X1 [K23310]
  phf6 (111967271): PHD finger protein 6 [K23310]
  phf11 (111979671): uncharacterized protein LOC111979671 isoform X1 [K23310]
  bicra (112071046): BRD4-interacting chromatin-remodeling complex-associated protein [K25612]
  111953013: cat eye syndrome critical region protein 2 homolog isoform X1 [K25830]
  baz2b (111959312): bromodomain adjacent to zinc finger domain protein 2B [K26167]
  111972715: bromodomain adjacent to zinc finger domain protein 2B [K26167]
  111961351: cyclin-dependent kinase 2-associated protein 1 [K26454]
  111974835: cyclin-dependent kinase 2-associated protein 1 [K26454]
  cdk2ap1 (111982041): cyclin-dependent kinase 2-associated protein 1 [K26454]
